Glycogen biosynthesis in Kitasatospora cheerisanensis KCTC 2395

Class: Glycan biosynthesis. Proteins placed by automatic annotation (unreviewed entries).

Member: maltokinase (EC 2.7.1.175). Genes: KCH_50980 (A0A066YZW3)
  D-maltose + ATP = alpha-maltose 1-phosphate + ADP + H(+) [RHEA:31915]
Other members. Genes: glgB (KCH_50970, A0A066Z0B0)
